Organism: Flagellimonas alvinocaridis. Proteins placed by automatic annotation (unreviewed entries).

Sub-pathway: L-leucine from 3-methyl-2-oxobutanoate
Step 2 of 4: 3-isopropylmalate dehydratase (EC 4.2.1.33). Genes: leuD (EZV76_12520, A0A4S8RIQ1), leuC (EZV76_12525, A0A4S8RIQ2)
  (2R,3S)-3-isopropylmalate = (2S)-2-isopropylmalate [RHEA:32287]
Step 3 of 4: 3-isopropylmalate dehydrogenase (EC 1.1.1.85). Genes: leuB (EZV76_12510, A0A4S8RMX9), leuB (EZV76_09445, A0A4S8RZV9)
  (2R,3S)-3-isopropylmalate + NAD(+) = 4-methyl-2-oxopentanoate + CO2 + NADH [RHEA:32271]
Step 4 of 4: branched-chain-amino-acid transaminase (EC 2.6.1.42). Genes: EZV76_06455 (A0A4S8RSS3)
  L-leucine + 2-oxoglutarate = 4-methyl-2-oxopentanoate + L-glutamate [RHEA:18321]
  L-valine + 2-oxoglutarate = 3-methyl-2-oxobutanoate + L-glutamate [RHEA:24813]
  L-isoleucine + 2-oxoglutarate = (S)-3-methyl-2-oxopentanoate + L-glutamate [RHEA:24801]

Pathway: L-leucine biosynthesis (amino-acid biosynthesis) in Flagellimonas alvinocaridis.
